Organism: Carica papaya
Source: MapMan bin assignment (PLAZA 5.0)

Genes assigned to this bin (1):
- Cpa.g.sc13.20

MapMan bin: Vesicle trafficking > post-Golgi trafficking > vesicle tethering > Golgin-mediated tethering > golgin (CASP)
Identifier: 22.3.4.10.2
Parent bin: Vesicle trafficking > post-Golgi trafficking > vesicle tethering > Golgin-mediated tethering
